Menaquinone biosynthesis in Methylocystis SC2

Genome GCF_000304315.1 (Alphaproteobacteria); 6 of 12 orthologous groups present.

- MenF, Isochorismate synthase (COG1169; EC 5.4.4.2): BN69_RS13565 (WP_256364818.1, 307 aa)
  chorismate = isochorismate
- MenH, 2-succinyl-6-hydroxy-2,4-cyclohexadiene-1-carboxylate synthase (COG0596; EC 4.2.99.20): BN69_RS03085 (WP_014890087.1, 291 aa), BN69_RS05355 (WP_041926808.1, 255 aa), BN69_RS08955 (WP_014891270.1, 321 aa), BN69_RS11145 (WP_014891714.1, 294 aa), BN69_RS15490 (WP_014892588.1, 292 aa)
  5-enolpyruvoyl-6-hydroxy-2-succinyl-cyclohex-3-ene-1-carboxylate = (1R,6R)-6-hydroxy-2-succinyl-cyclohexa-2,4-diene-1-carboxylate + pyruvate
- MenE/FadK, O-succinylbenzoic acid-CoA ligase (COG0318; EC 6.2.1.26): BN69_RS03720 (WP_014890214.1, 948 aa), BN69_RS09795 (WP_014891438.1, 1152 aa), BN69_RS14140 (WP_041927401.1, 585 aa), BN69_RS17555 (WP_014892998.1, 552 aa)
  2-succinylbenzoate + ATP + CoA = 2-succinylbenzoyl-CoA + AMP + diphosphate
- FadM, 1,4-dihydroxy-2-naphthoyl-CoA hydrolase (COG0824; EC 3.1.2.28): BN69_RS04425 (WP_014890357.1, 143 aa)
  1,4-dihydroxy-2-naphthoyl-CoA + H2O = 1,4-dihydroxy-2-naphthoate + CoA + H(+)
- Add, 6-amino-6-deoxyfutalosine deaminase (COG1816; EC 3.5.4.40): BN69_RS08485 (WP_014891175.1, 340 aa), BN69_RS09585 (WP_244434905.1, 553 aa)
  6-amino-6-deoxyfutalosine + H2O + H(+) = futalosine + NH4(+)
- MtnN, Futalosine hydrolase (COG0775; EC 3.2.2.26): BN69_RS08550 (WP_051013253.1, 243 aa)
  futalosine + H2O = dehypoxanthine futalosine + hypoxanthine
Not found in this genome: MenD (COG1165), MenC (COG1441), MenB (COG0447), MenA (COG1575), MqnA (COG1427), MqnD (COG2107)
